Peptidyl-diphthamide biosynthesis in Brugia malayi

Class: Protein modification. Proteins placed by automatic annotation (unreviewed entries).

Member: diphthine--ammonia ligase (EC 6.3.1.14). Genes: Bm3081 (A0A0I9NAW2)
  diphthine-[translation elongation factor 2] + NH4(+) + ATP = diphthamide-[translation elongation factor 2] + AMP + diphosphate + H(+) [RHEA:19753]
Member: 2-(3-amino-3-carboxypropyl)histidine synthase (EC 2.5.1.108). Genes: A0A4E9F638
  L-histidyl-[translation elongation factor 2] + S-adenosyl-L-methionine = 2-[(3S)-amino-3-carboxypropyl]-L-histidyl-[translation elongation factor 2] + S-methyl-5'-thioadenosine + H(+) [RHEA:36783]
Member: diphthine methyl ester synthase (EC 2.1.1.314). Genes: Bm11348 (A0A4E9FAZ5)
  2-[(3S)-amino-3-carboxypropyl]-L-histidyl-[translation elongation factor 2] + 4 S-adenosyl-L-methionine = diphthine methyl ester-[translation elongation factor 2] + 4 S-adenosyl-L-homocysteine + 3 H(+) [RHEA:42652]
Other members. Genes: Bma-dph-2 (A0A0H5S0S3)
